Trehalose biosynthesis in Auraticoccus cholistanensis

Class: Glycan biosynthesis. Proteins placed by automatic annotation (unreviewed entries).

Member: trehalose-phosphatase (EC 3.1.3.12). Genes: otsB (GC722_15900, A0A6A9V1M6)
  alpha,alpha-trehalose 6-phosphate + H2O = alpha,alpha-trehalose + phosphate [RHEA:23420]
Other members. Genes: treZ (GC722_05925, A0A6A9UVG6)
